ethanol degradation I

Organism: Zea mays HP301
Source: MaizeGDB_E2P2_HP301 E2P2 pathway table (computationally predicted pathway/genome database)

Identifier: ETOH-ACETYLCOA-ANA-PWY
Synonyms: acetyl-CoA biosynthesis (from alcohol)
Pathway class: Ethanol Degradation
Evidence in the reference record: experimental

Summary (from the reference record of this pathway):
Notes on this pathway in Arabidopsis,: The existence of this pathway remains uncertain. Organisms can use ethanol as a carbon source. Ethanol is oxidized to acetate through acetaldehyde by alcohol dehydrogenase (ADH) and acetaldehyde dehydrogenase (ALDH) [PMID 15215500]. From our literature searches, it is unclear whether acetaldehyde is converted into acetate, acetyl-CoA, both or neither, and we have failed to find reports of enzymes able to catalyze those activities in Arabidopsis, therefore, until additional evidence becomes available, this pathway will remain 'computational'. Note that both ethanol and acetaldehyde have deleterious effects on Arabidopsis growth [PMID 15215500, 15215505].

Steps:
1. ethanol + NAD+ <=> acetaldehyde + NADH + H+ (EC 1.1.1.1; ALCOHOL-DEHYDROG-RXN)
   enzyme: alcohol dehydrogenase, encoded by Zm00027ab007270, Zm00027ab007280, Zm00027ab026680, Zm00027ab026700, Zm00027ab026710, Zm00027ab056890, Zm00027ab170680, Zm00027ab188120, Zm00027ab263180
2. acetaldehyde + coenzyme A + NAD+ <=> acetyl-CoA + NADH + H+ (EC 1.2.1.10; ACETALD-DEHYDROG-RXN)
   no enzyme is linked to this step in the database

Genes (9): Zm00027ab007270, Zm00027ab007280, Zm00027ab026680, Zm00027ab026700, Zm00027ab026710, Zm00027ab056890, Zm00027ab170680, Zm00027ab188120, Zm00027ab263180
